Protein lipoylation via endogenous pathway in Candidatus Karelsulcia muelleri CARI

Class: Protein modification. Proteins placed by automatic annotation (unreviewed entries).

Sub-pathway: protein N(6)-(lipoyl)lysine from octanoyl-[acyl-carrier-protein]
Step 1 of 2: lipoyl(octanoyl) transferase (EC 2.3.1.181). Genes: lipB (SMCARI_001, E0TJ60)
  octanoyl-[ACP] + L-lysyl-[protein] = N(6)-octanoyl-L-lysyl-[protein] + holo-[ACP] + H(+) [RHEA:17665]
Step 2 of 2: lipoyl synthase (EC 2.8.1.8). Genes: lipA (SMCARI_167, E0TJJ7)
  [[Fe-S] cluster scaffold protein carrying a second [4Fe-4S](2+) cluster] + N(6)-octanoyl-L-lysyl-[protein] + 2 oxidized [2Fe-2S]-[ferredoxin] + 2 S-adenosyl-L-methionine + 4 H(+) = [[Fe-S] cluster scaffold protein] + N(6)-[(R)-dihydrolipoyl]-L-lysyl-[protein] + 4 Fe(3+) + 2 hydrogen sulfide + 2 5'-deoxyadenosine + 2 L-methionine + 2 reduced [2Fe-2S]-[ferredoxin] [RHEA:16585]
